Glycine biosynthesis in Sphaerochaeta globosa str. Buddy

Class: Amino-acid biosynthesis. Proteins placed by automatic annotation (unreviewed entries).

Sub-pathway: glycine from L-serine
Step 1 of 1: glycine hydroxymethyltransferase (EC 2.1.2.1). Genes: glyA (SpiBuddy_2095, F0RTK8)
  (6R)-5,10-methylene-5,6,7,8-tetrahydrofolate + glycine + H2O = (6S)-5,6,7,8-tetrahydrofolate + L-serine [RHEA:15481]
